KBase model GCF_000185985.2: Cofactor and Prosthetic Group Biosynthesis
Organism: Candidatus Blochmanniella vafra str. BVAF
3 reactions and 1 gene.
The model file names no subsystems; reactions are grouped by the subsystem or pathway that their identifiers have in BiGG, VMH, KEGG or MetaCyc, so a group may be only a fragment of its pathway.

1. 2C-methyl-D-erythritol 2,4 cyclodiphosphate dehydratase
   NADH + H+ + 2-C-methyl-D-erythritol2-4-cyclodiphosphate → H2O + NAD + 1-Hydroxy-2-methyl-2-butenyl 4-diphosphate  (cytosol)
   Genes: BVAF_RS02645

2. thiazole phosphate synthesis
   ATP + L-Tyrosine + L-Cysteine + 1-deoxy-D-xylulose5-phosphate → H2O + CO2 + PPi + AMP + L-Alanine + 2 H+ + 4-Methyl-5--2-phosphoethyl-thiazole + 4-Hydroxy-benzylalcohol  (cytosol)

3. S-adenosylmethione:2-demethylmenaquinone methyltransferase
   S-Adenosyl-L-methionine + 2-Demethylmenaquinone 8 → S-Adenosyl-homocysteine + H+ + Menaquinone 8  (cytosol)